PNOC
Organism: Gallus gallus

Receptors in cell-cell communication lists:
1. OPRL1: listed by ConnectomeDB2025; inferred from the human pair; PMID 10369464, 10692489, 11097863, 12070757, 12967935, 22827708, 7481766, 8849681